L-leucine biosynthesis in [Eubacterium] siraeum DSM 15702

Class: Amino-acid biosynthesis. Proteins placed by automatic annotation (unreviewed entries).

Sub-pathway: L-leucine from 3-methyl-2-oxobutanoate
Step 1 of 4: 2-isopropylmalate synthase (EC 2.3.3.13). Genes: leuA (EUBSIR_01746, B0MPI7)
  3-methyl-2-oxobutanoate + acetyl-CoA + H2O = (2S)-2-isopropylmalate + CoA + H(+) [RHEA:21524]
Step 2 of 4: 3-isopropylmalate dehydratase (EC 4.2.1.33). Genes: leuD (EUBSIR_00639, B0MLF0), leuC (EUBSIR_00641, B0MLF2)
  (2R,3S)-3-isopropylmalate = (2S)-2-isopropylmalate [RHEA:32287]
Step 3 of 4: 3-isopropylmalate dehydrogenase (EC 1.1.1.85). Genes: leuB (EUBSIR_00637, B0MLE8)
  (2R,3S)-3-isopropylmalate + NAD(+) = 4-methyl-2-oxopentanoate + CO2 + NADH [RHEA:32271]
Step 4 of 4: branched-chain-amino-acid transaminase (EC 2.6.1.42). Genes: ilvE (EUBSIR_01288, B0MN89)
  L-valine + 2-oxoglutarate = 3-methyl-2-oxobutanoate + L-glutamate [RHEA:24813]
  L-leucine + 2-oxoglutarate = 4-methyl-2-oxopentanoate + L-glutamate [RHEA:18321]
  L-isoleucine + 2-oxoglutarate = (S)-3-methyl-2-oxopentanoate + L-glutamate [RHEA:24801]
